A KEGG organism pathway
Organism: Janthinobacterium lividum (Prokaryotes > Bacteria > Betaproteobacteria > Janthinobacterium)
Genes are placed on KEGG's reference pathway by orthology. The organism may not use every step.

Reactions
- 1-Hydroxymethylnaphthalene => 1-Naphthaldehyde. 1-Hydroxymethylnaphthalene + NAD+ <=> 1-Naphthaldehyde + NADH + H+ (R06917, EC 1.1.1.1). Catalysed by S-(hydroxymethyl)glutathione dehydrogenase / alcohol dehydrogenase: G3257_04310, G3257_05255; alcohol dehydrogenase, propanol-preferring: G3257_16035.
- (2-Naphthyl)methanol => 2-Naphthaldehyde. (2-Naphthyl)methanol + NAD+ <=> 2-Naphthaldehyde + NADH + H+ (R06927, EC 1.1.1.1). Catalysed by S-(hydroxymethyl)glutathione dehydrogenase / alcohol dehydrogenase: G3257_04310, G3257_05255; alcohol dehydrogenase, propanol-preferring: G3257_16035.

This pathway is Naphthalene degradation - Janthinobacterium lividum.
KEGG pathway jlv00626
Class: Metabolism > Xenobiotics biodegradation and metabolism
